Glycerophospholipid metabolism in unclassified Ruminococcus (metagenomic species pangenome msp_0717)
Subsystem of Gut microbiome atlas model msp_0717, a genome-scale metabolic model of unclassified Ruminococcus (metagenomic species pangenome msp_0717). It holds 11 reactions.
The model file names no subsystems; reactions are grouped by the subsystem or pathway that their identifiers have in BiGG, VMH, KEGG or MetaCyc, so a group may be only a fragment of its pathway.

- H2O + Glycerophosphocholine → Glycerol-3-phosphate + Choline in the cytosol. sn-Glycero-3-phosphocholine glycerophosphohydrolase (EC 3.1.4.2, 3.1.4.46), no gene assigned.
- FAD + Glycerol-3-phosphate ⇌ Glycerone-phosphate + FADH2 in the cytosol. sn-Glycerol-3-phosphate:(acceptor) 2-oxidoreductase (EC 1.1.99.5), no gene assigned.
- NADH + H+ + Glycerone-phosphate → NAD + Glycerol-3-phosphate in the cytosol. sn-Glycerol-3-phosphate:NAD+ 2-oxidoreductase (EC 1.1.1.8, 1.1.1.94, 1.1.1.261), no gene assigned.
- CTP + Glycerol-3-phosphate ⇌ PPi + CDPglycerol in the cytosol. CTP:sn-glycerol-3-phosphate cytidylyltransferase (EC 2.7.7.39), no gene assigned.
- Glycerol-3-phosphate + CDP-diacylglycerol → CMP + Phosphatidylglycerophosphate in the cytosol. CDPdiacylglycerol:sn-glycerol-3-phosphate 3-phosphatidyltransferase (EC 2.7.8.5), no gene assigned.
- NADPH + H+ + Glycerone-phosphate → NADP + Glycerol-3-phosphate in the cytosol. sn-Glycerol-3-phosphate:NADP+ 2-oxidoreductase (EC 1.1.1.261, 1.1.1.94), no gene assigned.
- H2O + Glycerophosphoethanolamine → Glycerol-3-phosphate + Aminoethanol in the cytosol. sn-Glycero-3-phosphoethanolamine glycerophosphohydrolase (EC 3.1.4.2, 3.1.4.46), no gene assigned.
- CTP + Phosphocholine ⇌ PPi + CDPcholine in the cytosol. CTP:choline-phosphate cytidylyltransferase (EC 2.7.7.15), no gene assigned.
- CTP + 1,2-diacyl-sn-glycerol 3-phosphate ⇌ PPi + CDP-diacylglycerol in the cytosol. CTP:phosphatidate cytidyltransferase (EC 2.7.7.41), no gene assigned.
- CDP-diacylglycerol + Phosphatidylglycerol → CMP + Cardiolipin in the cytosol. rxn06081 (EC 2.7.8.-), no gene assigned.
- 2 Phosphatidylglycerol ⇌ Glycerol + Cardiolipin in the cytosol. cardiolipin synthase (EC 2.7.8.-), no gene assigned.